A KEGG organism pathway
Organism: Petrotoga mobilis (Prokaryotes > Bacteria > Thermotogota > Petrotoga)
Genes are placed on KEGG's reference pathway by orthology. The organism may not use every step.

Reactions:
- Riboflavin => FMN. ATP + Riboflavin <=> ADP + FMN (R00549, EC 2.7.1.26). Catalysed by riboflavin kinase / FMN adenylyltransferase: Pmob_1693.
- FMN => FAD. ATP + FMN <=> Diphosphate + FAD (R00161, EC 2.7.7.2). Catalysed by riboflavin kinase / FMN adenylyltransferase: Pmob_1693.
- Dimethylallyl diphosphate => Dimethylallyl phosphate. Dimethylallyl diphosphate + H2O <=> Dimethylallyl phosphate + Orthophosphate (R12896, EC 3.6.1.-). Catalysed by ADP-ribose diphosphatase: Pmob_1829.

The pathway described above: Riboflavin metabolism - Petrotoga mobilis
KEGG pathway pmo00740
Class: Metabolism > Metabolism of cofactors and vitamins
